Lipoprotein biosynthesis (N-acyl transfer) in Alkalilimnicola ehrlichii MLHE-1

Class: Protein modification. Proteins placed by automatic annotation (unreviewed entries).

Member: apolipoprotein N-acyltransferase (EC 2.3.1.269). Genes: lnt (Mlg_0398, Q0ABN5)
  N-terminal S-1,2-diacyl-sn-glyceryl-L-cysteinyl-[lipoprotein] + a glycerophospholipid = N-acyl-S-1,2-diacyl-sn-glyceryl-L-cysteinyl-[lipoprotein] + a 2-acyl-sn-glycero-3-phospholipid + H(+) [RHEA:48228]
